2,4-dichlorotoluene degradation in Paragemmobacter aquarius
Subsystem of Gemmobacter-aquarius (paromita98/RECONSTRUCTION-OF-GENOME-SCALE-METABOLIC-MODEL), a genome-scale metabolic model of Paragemmobacter aquarius. It holds 4 reactions.

1. rxn04646 (rxn04646_c0), EC 1.14.12.26
   H+ + O2 + NADH + Trichlorobenzene A => NAD + 3,4,6-Trichloro-cis-1,2-dihydroxycyclohexa-3,5-diene  (cytosol)
   KEGG R06831; MetaNetX MNXR110576

2. rxn04671 (rxn04671_c0), EC 1.14.12.26
   H+ + O2 + NADH + Chlorobenzene => NAD + 3-Chloro-cis-1,2-dihydroxycyclohexa-3,5-diene  (cytosol)
   KEGG R06856; MetaNetX MNXR110595

3. RXN-9853 (rxn25893_c0), EC 1.14.12.26
   H+ + O2 + NADH + 1,3-Dichlorobenzene => NAD + (1R,2S)-3,5-dichlorocyclohexa-3,5-diene-1,2-diol  (cytosol)

4. RXN-9878 (rxn25906_c0), EC 1.14.12.26
   H+ + O2 + NADH + o-Dichlorobenzene => NAD + (1R,2S)-3,4-dichlorocyclohexa-3,5-diene-1,2-diol  (cytosol)